L-threonine biosynthesis in Thermomonospora cellulosilytica

Class: Amino-acid biosynthesis. Proteins placed by automatic annotation (unreviewed entries).

Sub-pathway: L-threonine from L-aspartate
Step 1 of 5: aspartate kinase (EC 2.7.2.4). Genes: HNR21_000802 (A0A7W3R733)
  L-aspartate + ATP = 4-phospho-L-aspartate + ADP [RHEA:23776]
Step 2 of 5: aspartate-semialdehyde dehydrogenase (EC 1.2.1.11). Genes: asd (HNR21_000803, A0A7W3R6U5)
  L-aspartate 4-semialdehyde + phosphate + NADP(+) = 4-phospho-L-aspartate + NADPH + H(+) [RHEA:24284]
Step 3 of 5: homoserine dehydrogenase (EC 1.1.1.3). Genes: HNR21_006609 (A0A7W3RC46)
  L-homoserine + NAD(+) = L-aspartate 4-semialdehyde + NADH + H(+) [RHEA:15757]
  L-homoserine + NADP(+) = L-aspartate 4-semialdehyde + NADPH + H(+) [RHEA:15761]
Step 4 of 5: homoserine kinase (EC 2.7.1.39). Genes: thrB (HNR21_006607, A0A7W3RCW5)
  L-homoserine + ATP = O-phospho-L-homoserine + ADP + H(+) [RHEA:13985]
Step 5 of 5: threonine synthase (EC 4.2.3.1). Genes: HNR21_006608 (A0A7W3RCA5)
  O-phospho-L-homoserine + H2O = L-threonine + phosphate [RHEA:10840]
